Bacillus velezensis FZB42
=========================

Carbohydrate-active enzymes of this genome, by CAZy family (locus or protein name [GenBank protein]).
Taxonomy ID: 326423
Lineage: cellular organisms; Bacteria; Bacillati; Bacillota; Bacilli; Caryophanales; Bacillaceae; Bacillus; Bacillus subtilis group; Bacillus amyloliquefaciens group; Bacillus velezensis
Glycoside Hydrolases (GH) in 38 proteins; GlycosylTransferases (GT) in 41 proteins; Polysaccharide Lyases (PL) in 3 proteins; Carbohydrate Esterases (CE) in 8 proteins; Auxiliary Activitys (AA) in 1 proteins; Carbohydrate-Binding Modules (CBM) in 11 proteins

GH1 (5): RBAM_003590 [CAE02623.1]; RBAM_012180 [ABS73581.1]; RBAM_019360 [ABS74298.1]; RBAM_035900 [ABS75919.1]; RBAM_036350 [ABS75964.1]
GH3 (1): RBAM_002150 [ABS72619.1]
GH4 (3): RBAM_008360 [ABS73220.1]; RBAM_027220 [ABS75080.1]; RBAM_035760 [ABS75905.1]
GH5+CBM3 (1): RBAM_018100 [CAE11243.1]
GH11 (1): RBAM_033790 [ABS75708.1]
GH13 (3): RBAM_003100 [ABS72709.1]; RBAM_007980 [ABS73182.1]; RBAM_028370 [ABS75168.1]
GH13+CBM26 (1): RBAM_003280 [ABS72727.1]
GH16 (1): RBAM_036190 [ABS75948.1]
GH23 (2): RBAM_011580 [ABS73522.1]; RBAM_018900 [ABS74252.1]
GH26 (1): RBAM_035930 [ABS75922.1]
GH30 (2): RBAM_018140 [CAE11246.1]; RBAM_019350 [ABS74297.1]
GH32 (3): RBAM_031820 [ABS75512.1]; RBAM_035280 [ABS75857.1]; RBAM_037660 [ABS76091.2]
GH43 (2): RBAM_025870 [ABS74945.1]; RBAM_036390 [ABS75968.1]
GH43+CBM6 (1): RBAM_018150 (XynD) [CAE11247.1]
GH43+CBM91 (1): RBAM_017330 [ABS74096.1]
GH46 (1): RBAM_029740 [ABS75305.1]
GH51 (2): {arabinan] debranching α-1,2-L- / α-1,3-L-arabinofuranosidase (BvAF; RBAM_025570) [ABS74915.1]; RBAM_025780 [ABS74936.1]
GH53 (1): RBAM_012120 [ABS73575.1]
GH68 (1): RBAM_037650 [ABS76090.1]
GH73 (2): RBAM_028200 [ABS75152.1]; RBAM_032900 [ABS75620.1]
GH171 (1): RBAM_002140 [ABS72618.1]
GT1 (3): RBAM_006110 [ABS73003.1]; RBAM_012300 [ABS73593.1]; RBAM_019180 [ABS74280.1]
GT2 (15): RBAM_004520 [ABS72851.1]; RBAM_007550 [ABS73140.1]; RBAM_007620 [ABS73147.1]; RBAM_008690 [ABS73253.1]; RBAM_012740 [ABS73637.1]; RBAM_013000 [ABS73663.1]; RBAM_019600 [ABS74322.1]; RBAM_031580 [ABS75489.1]; RBAM_031600 [ABS75491.1]; RBAM_031630 [ABS75494.1]; RBAM_032700 [ABS75600.1]; RBAM_032860 [ABS75616.1]; RBAM_032950 [ABS75625.1]; RBAM_035160 [ABS75845.1]; RBAM_035220 [ABS75851.1]
GT4 (7): RBAM_020610 [ABS74423.1]; RBAM_031620 [ABS75493.1]; RBAM_031640 [ABS75495.1]; RBAM_032690 [ABS75599.1]; RBAM_032740 [ABS75604.1]; RBAM_037520 [ABS76077.1]; RBAM_037550 [ABS76080.1]
GT8 (1): RBAM_035670 [ABS75896.2]
GT26 (1): RBAM_032880 [ABS75618.1]
GT28 (2): RBAM_015080 [ABS73871.1]; RBAM_020060 [ABS74368.1]
GT51 (4): RBAM_010340 [ABS73398.1]; RBAM_020470 [ABS74409.2]; RBAM_028590 [ABS75190.1]; RBAM_034630 [ABS75792.1]
GT119 (4): RBAM_035370 [ABS75866.1]; RBAM_015070 (SpovE) [ABS73870.1]; RBAM_033700 (FtsW) [ABS75699.1]; RBAM_014710 [ABS73834.1]
GT122 (1): RBAM_031610 [ABS75492.1]
GTnc (3): RBAM_007540 [ABS73139.1]; RBAM_007560 [ABS73141.1]; RBAM_035100 (SpsG) [ABS75839.1]
PL1 (2): RBAM_007720 [ABS73156.1]; RBAM_036320 [ABS75961.1]
PL9 (1): RBAM_032390 [ABS75569.1]
CE4 (5): RBAM_001830 [ABS72606.1]; RBAM_008200 [ABS73204.1]; RBAM_009890 [ABS73353.1]; RBAM_016540 [ABS74017.1]; RBAM_024010 [ABS74761.1]
CE7 (1): RBAM_003420 [ABS72741.1]
CE9 (1): RBAM_032200 [ABS75550.1]
CE14 (1): RBAM_020620 [ABS74424.1]
AA10 (1): RBAM_017540 [ABS74117.1]
CBM50 (1): RBAM_013830 [ABS73746.2]
CBM50+CBM50 (2): RBAM_009680 (LytE) [ABS73332.1]; RBAM_018960 (YocH) [ABS74258.1]
CBM50+CBM50+CBM50+CBM50 (1): RBAM_019170 (YojL) [ABS74279.1]
CBM50+CBM50+CBM50+CBM50+CBM50 (1): RBAM_009630 (LytF) [ABS73327.1]
CBM50+CBM50+GH18 (2): RBAM_000210 [ABS72465.2]; RBAM_013100 [ABS73673.1]